A KEGG organism pathway
Organism: Acidipropionibacterium acidipropionici ATCC 4875 (Prokaryotes > Bacteria > Actinomycetota > Acidipropionibacterium)
Derived from the reference map by orthology, which does not show that the pathway is active here.

Reaction sequence 1
1) L-Glutamate => 4-Aminobutanoate. L-Glutamate <=> 4-Aminobutanoate + CO2 (R00261, EC 4.1.1.15). Catalysed by glutamate decarboxylase: PACID_18390.
2) 4-Aminobutanoate <=> Succinate semialdehyde. 4-Aminobutanoate + 2-Oxoglutarate <=> Succinate semialdehyde + L-Glutamate (R01648, EC 2.6.1.19). Catalysed by 4-aminobutyrate aminotransferase: PACID_31250; 4-aminobutyrate aminotransferase / (S)-3-amino-2-methylpropionate transaminase / 5-aminovalerate transaminase: gabT (PACID_11850).
3) Succinate semialdehyde => Succinate. Succinate semialdehyde + NAD+ + H2O <=> Succinate + NADH + H+ (R00713, EC 1.2.1.16). Catalysed by succinate-semialdehyde dehydrogenase / glutarate-semialdehyde dehydrogenase: PACID_02230, PACID_31260, PACID_33630. Alternatively: Succinate semialdehyde + NADP+ + H2O <=> Succinate + NADPH + H+ (R00714, EC 1.2.1.16, 1.2.1.79). Catalysed by succinate-semialdehyde dehydrogenase / glutarate-semialdehyde dehydrogenase: PACID_02230, PACID_31260, PACID_33630.

Further reactions
L-Glutamate <=> Ammonia + 2-Oxoglutarate. L-Glutamate + NADP+ + H2O <=> 2-Oxoglutarate + Ammonia + NADPH + H+ (R00248, EC 1.4.1.13, 1.4.1.4). Catalysed by glutamate dehydrogenase (NADP+): PACID_22010; glutamate synthase (NADPH) large chain: PACID_18210; glutamate synthase (NADPH) small chain: gltD (PACID_18200).
L-Glutamine + 2-Oxoglutarate => L-Glutamate. 2 L-Glutamate + NADP+ <=> L-Glutamine + 2-Oxoglutarate + NADPH + H+ (R00114, EC 1.4.1.13). Catalysed by glutamate synthase (NADPH) large chain: PACID_18210; glutamate synthase (NADPH) small chain: gltD.
L-Glutamate => L-Glutamine. ATP + L-Glutamate + Ammonia <=> ADP + Orthophosphate + L-Glutamine (R00253, EC 6.3.1.2). Catalysed by glutamine synthetase: PACID_11930, glnA (PACID_12010).
L-Glutamine => Ammonia + L-Glutamate. L-Glutamine + H2O <=> L-Glutamate + Ammonia (R00256, EC 3.5.1.2, 6.3.5.5). Catalysed by carbamoyl-phosphate synthase large subunit: carB (PACID_15090); carbamoyl-phosphate synthase small subunit: carA (PACID_15080); phosphoribosylformylglycinamidine synthase subunit PurQ / glutaminase: purQ (PACID_27270).
L-Glutamine => Carbamoyl phosphate. 2 ATP + L-Glutamine + HCO3- + H2O <=> 2 ADP + Orthophosphate + L-Glutamate + Carbamoyl phosphate (R00575, EC 6.3.5.5). Catalysed by carbamoyl-phosphate synthase large subunit: carB; carbamoyl-phosphate synthase small subunit: carA.
L-Glutamine => D-Glucosamine 6-phosphate. L-Glutamine + D-Fructose 6-phosphate <=> L-Glutamate + D-Glucosamine 6-phosphate (R00768, EC 2.6.1.16). Catalysed by glutamine---fructose-6-phosphate transaminase (isomerizing): glmS (PACID_25100).
L-Glutamine => 5-Phosphoribosylamine. 5-Phosphoribosylamine + Diphosphate + L-Glutamate <=> L-Glutamine + 5-Phospho-alpha-D-ribose 1-diphosphate + H2O (R01072, EC 2.4.2.14). Catalysed by amidophosphoribosyltransferase: purF (PACID_27130).
(S)-1-Pyrroline-5-carboxylate <=> L-Glutamate. (S)-1-Pyrroline-5-carboxylate + NAD+ + 2 H2O <=> L-Glutamate + NADH + H+ (R00707, EC 1.2.1.88). Catalysed by RHH-type transcriptional regulator, proline utilization regulon repressor / proline dehydrogenase / delta 1-pyrroline-5-carboxylate dehydrogenase: PACID_11380.
(S)-1-Pyrroline-5-carboxylate <=> L-Glutamate. (S)-1-Pyrroline-5-carboxylate + NADP+ + 2 H2O <=> L-Glutamate + NADPH + H+ (R00708, EC 1.2.1.88). Catalysed by RHH-type transcriptional regulator, proline utilization regulon repressor / proline dehydrogenase / delta 1-pyrroline-5-carboxylate dehydrogenase: PACID_11380.
Pyruvate => L-Alanine. L-Alanine + NAD+ + H2O <=> Pyruvate + Ammonia + NADH + H+ (R00396, EC 1.4.1.1). Catalysed by alanine dehydrogenase: PACID_33150.
L-Aspartate => Oxaloacetate. L-Aspartate + H2O + Oxygen <=> Oxaloacetate + Ammonia + Hydrogen peroxide (R00357, EC 1.4.3.16). Catalysed by L-aspartate oxidase: nadB (PACID_18360).
L-Asparagine => L-Aspartate. L-Asparagine + H2O <=> L-Aspartate + Ammonia (R00485, EC 3.5.1.1). Catalysed by L-asparaginase: ansA (PACID_27230).
L-Aspartate => Fumarate. L-Aspartate <=> Fumarate + Ammonia (R00490, EC 4.3.1.1). Catalysed by aspartate ammonia-lyase: PACID_06740, aspA (PACID_22280).
L-Aspartate <=> D-Aspartate (R00491, EC 5.1.1.13). Catalysed by aspartate racemase: racX (PACID_23320), PACID_23450.
L-Aspartate <=> L-Asparagine. ATP + L-Aspartate + L-Glutamine + H2O <=> AMP + Diphosphate + L-Asparagine + L-Glutamate (R00578, EC 6.3.5.4). Catalysed by asparagine synthase (glutamine-hydrolysing): PACID_19460, PACID_19520.
L-Aspartate => N6-(1,2-Dicarboxyethyl)-AMP. GTP + IMP + L-Aspartate <=> GDP + Orthophosphate + N6-(1,2-Dicarboxyethyl)-AMP (R01135, EC 6.3.4.4). Catalysed by adenylosuccinate synthase: PACID_13660, purA (PACID_27370).
N6-(1,2-Dicarboxyethyl)-AMP => Fumarate. N6-(1,2-Dicarboxyethyl)-AMP <=> Fumarate + AMP (R01083, EC 4.3.2.2). Catalysed by adenylosuccinate lyase: PACID_27320.
L-Aspartate => N-Carbamoyl-L-aspartate. Carbamoyl phosphate + L-Aspartate <=> Orthophosphate + N-Carbamoyl-L-aspartate (R01397, EC 2.1.3.2). Catalysed by aspartate carbamoyltransferase catalytic subunit: pyrB (PACID_33560).
L-Aspartate => N-(L-Arginino)succinate. ATP + L-Citrulline + L-Aspartate <=> AMP + Diphosphate + N-(L-Arginino)succinate (R01954, EC 6.3.4.5). Catalysed by argininosuccinate synthase: PACID_30900.
N-(L-Arginino)succinate => Fumarate. N-(L-Arginino)succinate <=> Fumarate + L-Arginine (R01086, EC 4.3.2.1). Catalysed by argininosuccinate lyase: arlY (PACID_20300).

This pathway is Alanine, aspartate and glutamate metabolism - Acidipropionibacterium acidipropionici ATCC 4875.
KEGG pathway pbo00250
Class: Metabolism > Amino acid metabolism

Modules complete in this genome
GABA (gamma-Aminobutyrate) shunt (M00027)
